Organism: Tripterygium wilfordii
Source: MapMan bin assignment (PLAZA 5.0)

Assembly factor (1):
TWI38G2119

Cleavage factor (1):
TWI31G0230

Processing endonuclease (1):
TWI81G1014

MapMan bin: Protein biosynthesis > ribosome biogenesis > rRNA biosynthesis > ITS1 rRNA removal
Identifier: 17.1.1.8
Parent bin: Protein biosynthesis > ribosome biogenesis > rRNA biosynthesis
Child terms with annotated genes: Protein biosynthesis > ribosome biogenesis > rRNA biosynthesis > ITS1 rRNA removal > assembly factor (BRX1) (1); Protein biosynthesis > ribosome biogenesis > rRNA biosynthesis > ITS1 rRNA removal > pre-rRNA cleavage factor (SLX9) (1); Protein biosynthesis > ribosome biogenesis > rRNA biosynthesis > ITS1 rRNA removal > pre-rRNA processing endonuclease (NOB1) (1)
